One subsystem of Photobacterium_phosphoreum_MAG_02_testmultiplegenomes (TheMEMOLab/SalmonMicrobialGenomeAtlas_SMGA), a genome-scale metabolic model of Photobacterium phosphoreum: 22 reactions and 33 genes.

- ammonioacetone + H2O + O2 → Hydrogen peroxide + methylglyoxal + Ammonium in the cytosol. Aminoacetone:Oxygen Oxidoreductase (Deaminating) (Flavin-Containing) (EC 1.4.3.21, 1.4.3.4, 1.4.3.6), encoded by Photobacterium_phosphoreum_MAG_02__testmultiplegenomes.RAST.CDS.4198.
- L-aspartate + ATP → 4-Phospho-L-aspartate + ADP in the cytosol. aspartate kinase, irreversible, encoded by Photobacterium_phosphoreum_MAG_02__testmultiplegenomes.RAST.CDS.4409 or Photobacterium_phosphoreum_MAG_02__testmultiplegenomes.RAST.CDS.2288 or Photobacterium_phosphoreum_MAG_02__testmultiplegenomes.RAST.CDS.798 or Photobacterium_phosphoreum_MAG_02__testmultiplegenomes.RAST.CDS.1236.
- L-Aspartate 4-semialdehyde + NADP+ + phosphate ⇌ 4-Phospho-L-aspartate + H+ + NADPH in the cytosol. aspartate-semialdehyde dehydrogenase (EC 1.2.1.11), encoded by Photobacterium_phosphoreum_MAG_02__testmultiplegenomes.RAST.CDS.4264 or Photobacterium_phosphoreum_MAG_02__testmultiplegenomes.RAST.CDS.2968.
- Choline + NAD+ → betaine aldehyde + H+ + NADH in the cytosol. choline dehydrogenase (EC 1.1.1, 1.1.1.1), encoded by Photobacterium_phosphoreum_MAG_02__testmultiplegenomes.RAST.CDS.3764 or Photobacterium_phosphoreum_MAG_02__testmultiplegenomes.RAST.CDS.1179 or Photobacterium_phosphoreum_MAG_02__testmultiplegenomes.RAST.CDS.1067 or Photobacterium_phosphoreum_MAG_02__testmultiplegenomes.RAST.CDS.1066 or Photobacterium_phosphoreum_MAG_02__testmultiplegenomes.RAST.CDS.1389 or Photobacterium_phosphoreum_MAG_02__testmultiplegenomes.RAST.CDS.3806.
- L-homoserine + NAD+ ⇌ L-Aspartate 4-semialdehyde + H+ + NADH in the cytosol. homoserine dehydrogenase (NADH), encoded by Photobacterium_phosphoreum_MAG_02__testmultiplegenomes.RAST.CDS.798 or Photobacterium_phosphoreum_MAG_02__testmultiplegenomes.RAST.CDS.4409.
- L-homoserine + NADP+ ⇌ L-Aspartate 4-semialdehyde + H+ + NADPH in the cytosol. homoserine dehydrogenase (NADPH) (EC 1.1.1.3), encoded by Photobacterium_phosphoreum_MAG_02__testmultiplegenomes.RAST.CDS.798 or Photobacterium_phosphoreum_MAG_02__testmultiplegenomes.RAST.CDS.4409.
- ATP + L-homoserine → ADP + H+ + O-phosphonato-L-homoserine(2-) in the cytosol. homoserine kinase (EC 2.7.1.39), encoded by Photobacterium_phosphoreum_MAG_02__testmultiplegenomes.RAST.CDS.4410.
- H2O + O-phosphonato-L-homoserine(2-) → phosphate + L-threonine in the cytosol. Threonine Synthase (EC 4.2.3.1), encoded by Photobacterium_phosphoreum_MAG_02__testmultiplegenomes.RAST.CDS.4411.
- L-threonine → Acetaldehyde + Glycine in the cytosol. Threonine aldolase, encoded by Photobacterium_phosphoreum_MAG_02__testmultiplegenomes.RAST.CDS.3155 or Photobacterium_phosphoreum_MAG_02__testmultiplegenomes.RAST.CDS.401.
- Glycine + H+ + Lipoylprotein → S-Aminomethyldihydrolipoylprotein + CO2 in the cytosol. glycine-cleavage complex (EC 1.4.4.2), encoded by Photobacterium_phosphoreum_MAG_02__testmultiplegenomes.RAST.CDS.1130.
- S-Aminomethyldihydrolipoylprotein + 5,6,7,8-Tetrahydrofolate → Dihydrolipolprotein + 5,10-Methylenetetrahydrofolate + Ammonium in the cytosol. glycine cleavage complex (EC 2.1.2.10), encoded by Photobacterium_phosphoreum_MAG_02__testmultiplegenomes.RAST.CDS.1132 and (Photobacterium_phosphoreum_MAG_02__testmultiplegenomes.RAST.CDS.1131 or Photobacterium_phosphoreum_MAG_02__testmultiplegenomes.RAST.CDS.1194).
- Acetyl-CoA + Glycine → L-2-amino-3-oxobutanoic acid + CoA in the cytosol. glycine C-acetyltransferase irreversible, encoded by Photobacterium_phosphoreum_MAG_02__testmultiplegenomes.RAST.CDS.2228 or Photobacterium_phosphoreum_MAG_02__testmultiplegenomes.RAST.CDS.2151.
- NAD+ + L-threonine → L-2-amino-3-oxobutanoic acid + H+ + NADH in the cytosol. L-threonine dehydrogenase (EC 1.1.1.103), encoded by Photobacterium_phosphoreum_MAG_02__testmultiplegenomes.RAST.CDS.2152.
- L-threonine → 2-Oxobutanoate + Ammonium in the cytosol. L-Threonine Deaminase (EC 4.3.1.19), encoded by Photobacterium_phosphoreum_MAG_02__testmultiplegenomes.RAST.CDS.2546.
- 3-Phospho-D-glycerate + NAD+ ⇌ 3-phosphonatooxypyruvate(3-) + H+ + NADH in the cytosol. 3-Phospho-D-glycerateNAD+ 2-oxidoreductase, encoded by Photobacterium_phosphoreum_MAG_02__testmultiplegenomes.RAST.CDS.1313 or Photobacterium_phosphoreum_MAG_02__testmultiplegenomes.RAST.CDS.1187.
- 3-phosphonatooxypyruvate(3-) + L-glutamate → 2-Oxoglutarate + O-Phospho-L-serine in the cytosol. Phosphoserine Transaminase (EC 2.6.1.52), encoded by Photobacterium_phosphoreum_MAG_02__testmultiplegenomes.RAST.CDS.467.
- H2O + O-Phospho-L-serine → phosphate + L-serine in the cytosol. Phosphoserine Phosphatase (L-Serine) (EC 3.1.3.3), encoded by Photobacterium_phosphoreum_MAG_02__testmultiplegenomes.RAST.CDS.2754 or Photobacterium_phosphoreum_MAG_02__testmultiplegenomes.RAST.CDS.1999.
- L-serine + 5,6,7,8-Tetrahydrofolate → Glycine + H2O + 5,10-Methylenetetrahydrofolate in the cytosol. glycine hydroxymethyltransferase, encoded by Photobacterium_phosphoreum_MAG_02__testmultiplegenomes.RAST.CDS.2085.
- Pyruvate + L-serine ⇌ L-alanine + 3-hydroxypyruvate in the cytosol. serine-pyruvate aminotransferase (EC 2.6.1.51), encoded by Photobacterium_phosphoreum_MAG_02__testmultiplegenomes.RAST.CDS.2287.
- H+ + 3-hydroxypyruvate + NADH ⇌ D-glycerate + NAD+ in the cytosol. glycerate dehydrogenase, encoded by Photobacterium_phosphoreum_MAG_02__testmultiplegenomes.RAST.CDS.3270.
- H+ + 3-hydroxypyruvate + NADPH ⇌ D-glycerate + NADP+ in the cytosol. Glycerate dehydrogenase (NADP), encoded by Photobacterium_phosphoreum_MAG_02__testmultiplegenomes.RAST.CDS.3270.
- L-Allo-threonine → Acetaldehyde + Glycine in the cytosol. L-allo-Threonine Aldolase, encoded by Photobacterium_phosphoreum_MAG_02__testmultiplegenomes.RAST.CDS.401 or Photobacterium_phosphoreum_MAG_02__testmultiplegenomes.RAST.CDS.3155.

Genes: Photobacterium_phosphoreum_MAG_02__testmultiplegenomes.RAST.CDS.4198, Photobacterium_phosphoreum_MAG_02__testmultiplegenomes.RAST.CDS.4264, Photobacterium_phosphoreum_MAG_02__testmultiplegenomes.RAST.CDS.2968, Photobacterium_phosphoreum_MAG_02__testmultiplegenomes.RAST.CDS.4409, Photobacterium_phosphoreum_MAG_02__testmultiplegenomes.RAST.CDS.2288, Photobacterium_phosphoreum_MAG_02__testmultiplegenomes.RAST.CDS.798, Photobacterium_phosphoreum_MAG_02__testmultiplegenomes.RAST.CDS.1236, Photobacterium_phosphoreum_MAG_02__testmultiplegenomes.RAST.CDS.3764, Photobacterium_phosphoreum_MAG_02__testmultiplegenomes.RAST.CDS.1179, Photobacterium_phosphoreum_MAG_02__testmultiplegenomes.RAST.CDS.1067, Photobacterium_phosphoreum_MAG_02__testmultiplegenomes.RAST.CDS.1066, Photobacterium_phosphoreum_MAG_02__testmultiplegenomes.RAST.CDS.1389, Photobacterium_phosphoreum_MAG_02__testmultiplegenomes.RAST.CDS.3806, Photobacterium_phosphoreum_MAG_02__testmultiplegenomes.RAST.CDS.1130, Photobacterium_phosphoreum_MAG_02__testmultiplegenomes.RAST.CDS.1132, Photobacterium_phosphoreum_MAG_02__testmultiplegenomes.RAST.CDS.1131, Photobacterium_phosphoreum_MAG_02__testmultiplegenomes.RAST.CDS.1194, Photobacterium_phosphoreum_MAG_02__testmultiplegenomes.RAST.CDS.2085, Photobacterium_phosphoreum_MAG_02__testmultiplegenomes.RAST.CDS.2228, Photobacterium_phosphoreum_MAG_02__testmultiplegenomes.RAST.CDS.2151, Photobacterium_phosphoreum_MAG_02__testmultiplegenomes.RAST.CDS.3270, Photobacterium_phosphoreum_MAG_02__testmultiplegenomes.RAST.CDS.4410, Photobacterium_phosphoreum_MAG_02__testmultiplegenomes.RAST.CDS.1313, Photobacterium_phosphoreum_MAG_02__testmultiplegenomes.RAST.CDS.1187, Photobacterium_phosphoreum_MAG_02__testmultiplegenomes.RAST.CDS.467, Photobacterium_phosphoreum_MAG_02__testmultiplegenomes.RAST.CDS.2754, Photobacterium_phosphoreum_MAG_02__testmultiplegenomes.RAST.CDS.1999, Photobacterium_phosphoreum_MAG_02__testmultiplegenomes.RAST.CDS.2287, Photobacterium_phosphoreum_MAG_02__testmultiplegenomes.RAST.CDS.401, Photobacterium_phosphoreum_MAG_02__testmultiplegenomes.RAST.CDS.3155, Photobacterium_phosphoreum_MAG_02__testmultiplegenomes.RAST.CDS.2152, Photobacterium_phosphoreum_MAG_02__testmultiplegenomes.RAST.CDS.2546, Photobacterium_phosphoreum_MAG_02__testmultiplegenomes.RAST.CDS.4411

Subsystem: Glycine, serine, alanine, and threonine metabolism